# Sulfur metabolism - Fibrella aestuarina
KEGG pathway fae00920
Organism: Fibrella aestuarina (Prokaryotes > Bacteria > Bacteroidota > Fibrella)
The steps and any description are KEGG's general ones. This genome's genes are matched to them by orthology.
Class: Metabolism > Energy metabolism

[Assimilatory sulfate reduction, sulfate => H2S (module M00176, partly present)]
Step 1: Sulfate <=> Adenylyl sulfate. ATP + Sulfate <=> Diphosphate + Adenylyl sulfate (R00529, EC 2.7.7.4). Catalysed by sulfate adenylyltransferase subunit 1: FAES_4144; sulfate adenylyltransferase subunit 2: FAES_4141.
Step 2: Adenylyl sulfate => 3'-Phosphoadenylyl sulfate. Reaction R00509. No gene is listed for this step.
Step 3: 3'-Phosphoadenylyl sulfate => Sulfite. Thioredoxin + 3'-Phosphoadenylyl sulfate <=> Thioredoxin disulfide + Sulfite + Adenosine 3',5'-bisphosphate (R02021, EC 1.8.4.8). Catalysed by phosphoadenosine phosphosulfate reductase: FAES_4140.
Step 4: Sulfite <=> Hydrogen sulfide. Hydrogen sulfide + 6 Oxidized ferredoxin + 3 H2O <=> Sulfite + 6 Reduced ferredoxin + 6 H+ (R00859, EC 1.8.7.1). Catalysed by sulfite reductase (ferredoxin): FAES_2642.

[Further reactions]
- L-Serine => O-Acetyl-L-serine. L-Serine + Acetyl-CoA <=> O-Acetyl-L-serine + CoA (R00586, EC 2.3.1.30). Catalysed by serine O-acetyltransferase: FAES_4781.
- Thiosulfate => Sulfate. Thiosulfate + 5 H2O + 8 Ferricytochrome c <=> 2 Sulfate + 8 Ferrocytochrome c + 10 H+ (R10151). Catalysed by sulfane dehydrogenase subunit SoxC: FAES_1990; S-disulfanyl-L-cysteine oxidoreductase SoxD: FAES_1991.
- 3'-Phosphoadenylyl sulfate => Adenylyl sulfate. 3'-Phosphoadenylyl sulfate + H2O <=> Adenylyl sulfate + Orthophosphate (R00508, EC 3.1.3.7). Catalysed by bifunctional oligoribonuclease and PAP phosphatase NrnA: FAES_1219.
- Sulfite => Sulfate. Sulfite + Oxygen + H2O <=> Sulfate + Hydrogen peroxide (R00533, EC 1.8.3.1). Catalysed by sulfite oxidase: FAES_2630.
- O-Succinyl-L-homoserine + Hydrogen sulfide => Succinate + L-Homocysteine. O-Succinyl-L-homoserine + Hydrogen sulfide <=> L-Homocysteine + Succinate (R01288, EC 2.5.1.48, 2.5.1.-). Catalysed by cystathionine gamma-synthase: FAES_4077; O-succinylhomoserine sulfhydrylase: FAES_4138.
- L-Homoserine => O-Succinyl-L-homoserine. Succinyl-CoA + L-Homoserine <=> CoA + O-Succinyl-L-homoserine (R01777, EC 2.3.1.46). Catalysed by homoserine O-acetyltransferase/O-succinyltransferase: FAES_4165.
- Dimethyl sulfone => Methanesulfonic acid. Dimethyl sulfone + 2 Reduced FMN + 2 Oxygen <=> Methanesulfonic acid + Formaldehyde + 2 FMN + 2 H2O (R10203, EC 1.14.14.35). Catalysed by dimethylsulfone monooxygenase: msuD (FAES_2004).
